Gut microbiome atlas model msp_1185: Reactions with no subsystem (part 2 of 2)
Organism: unclassified Clostridiales 2 (metagenomic species pangenome msp_1185)
336 reactions.

160. murein D,D-carboxypeptidase (murein5p5p) (periplasm), EC 3.4.16.4
   H2O + two linked disacharide pentapeptide murein units (uncrosslinked, middle of chain) <=> D-Alanine + two linked disacharide pentapeptide and tetrapeptide murein units (uncrosslinked, middle of chain)  (cytosol)

161. murein D,D-carboxypeptidase (murein5p4p) (periplasm), EC 3.4.16.4
   H2O + two linked disacharide pentapeptide and tetrapeptide murein units (uncrosslinked, middle of chain) <=> D-Alanine + two linked disacharide tetrapeptide murein units (uncrosslinked, middle of chain)  (cytosol)

162. murein D,D-carboxypeptidase (murein5p3p) (periplasm), EC 3.4.16.4
   H2O + two linked disacharide pentapeptide and tripeptide murein units (uncrosslinked, middle of chain) <=> D-Alanine + two linked disacharide tetrapeptide and tripeptide murein units (uncrosslinked, middle of chain)  (cytosol)

163. murein L,D-carboxypeptidase (murein4p4p) (periplasm), EC 3.4.17.13
   H2O + two linked disacharide tetrapeptide murein units (uncrosslinked, middle of chain) <=> D-Alanine + two linked disacharide tetrapeptide and tripeptide murein units (uncrosslinked, middle of chain)  (cytosol)

164. murein L,D-carboxypeptidase (murein4p3p) (periplasm), EC 3.4.17.13
   H2O + two linked disacharide tetrapeptide and tripeptide murein units (uncrosslinked, middle of chain) <=> D-Alanine + two linked disacharide tripeptide murein units (uncrosslinked, middle of chain)  (cytosol)

165. murein D,D-endopeptidase (murein5px4p) (periplasm)
   H2O + two disacharide linked murein units, pentapeptide crosslinked tetrapeptide (A2pm->D-ala) (middle of chain) <=> two linked disacharide pentapeptide and tetrapeptide murein units (uncrosslinked, middle of chain)  (cytosol)

166. (R)-2-Hydroxyacid:NADP+ oxidoreductase, EC 1.1.1.272
   NADP + (S)-3-Sulfolactate <=> NADPH + H+ + 3-Sulfopyruvate  (cytosol)

167. D-xylulose-5-phosphate:thiamin diphosphate, EC 2.2.1.1, 2.2.1.3
   TPP + D-Xylulose5-phosphate <=> Glyceraldehyde3-phosphate + 2-(1,2-Dihydroxyethyl)-TPP  (cytosol)

168. D-Sedoheptulose-7-phosphate:thiamin diphosphate, EC 2.2.1.1
   TPP + Sedoheptulose7-phosphate <=> ribose-5-phosphate + 2-(1,2-Dihydroxyethyl)-TPP  (cytosol)

169. 5'-ribonucleotide phosphohydrolase, EC 3.1.3.5
   H2O + 5'-Ribonucleotide => Phosphate + H+ + Ribonucleoside  (cytosol)

170. FACOAL140(ISO), EC 6.2.1.3
   ATP + CoA + H+ + fa1 => PPi + AMP + fa1coa  (cytosol)

171. FACOAL150(anteiso), EC 6.2.1.3
   ATP + CoA + H+ + fa4 => PPi + AMP + fa4coa  (cytosol)

172. FACOAL150(ISO), EC 6.2.1.3
   ATP + CoA + H+ + fa3 => PPi + AMP + fa3coa  (cytosol)

173. FACOAL160(ISO), EC 6.2.1.3
   ATP + CoA + H+ + fa6 => PPi + AMP + fa6coa  (cytosol)

174. FACOAL170(anteiso), EC 6.2.1.3
   ATP + CoA + H+ + fa12 => PPi + AMP + fa12coa  (cytosol)

175. FACOAL170(ISO), EC 6.2.1.3
   ATP + CoA + H+ + fa11 => PPi + AMP + fa11coa  (cytosol)

176. Chloride:hydrogen-peroxide oxidoreductase, EC 1.11.1.10
   H2O2 + 2 Cl- + 2 RH <=> 2 H2O + 2 RCl  (cytosol)

177. Secondary_alcohol:NAD+ oxidoreductase, EC 1.1.1.1
   NADH + H+ + Ketone => NAD + Secondary alcohol  (cytosol)

178. Dethiobiotin:sulfur sulfurtransferase, EC 2.8.1.6
   2 S-Adenosyl-L-methionine + S + Dethiobiotin => 2 L-Methionine + BIOT + 2 5'-Deoxyadenosine  (cytosol)

179. Formate acetyltransferase-glycine, EC 1.97.1.4
   S-Adenosyl-L-methionine + Dihydroflavodoxin + [Formate C-acetyltransferase]-glycine <=> L-Methionine + 5'-Deoxyadenosine + Flavodoxin semiquinone + [Formate C-acetyltransferase]-glycin-2-yl radical  (cytosol)

180. (S)-2-Hydroxy-acid:oxygen 2-oxidoreductase, EC 1.1.3.15
   O2 + (S)-2-Hydroxyacid => H2O2 + 2-Oxo acid  (cytosol)

181. rxn05778, EC 1.4.1.1, 1.4.1.2, 1.4.1.3, 1.4.1.4, 1.4.1.5, 1.4.1.7, 1.4.1.8, 1.4.1.9, 1.4.1.10, 1.4.1.12, 1.4.1.15, 1.4.1.19, 1.4.1.20
   NADH + NH3 + 2-Oxo acid => H2O + NAD + alpha-Amino acid  (cytosol)

182. rxn05779, EC 1.4.1.1, 1.4.1.2, 1.4.1.3, 1.4.1.4, 1.4.1.5, 1.4.1.7, 1.4.1.8, 1.4.1.9, 1.4.1.10, 1.4.1.12, 1.4.1.15, 1.4.1.19, 1.4.1.20
   NADPH + NH3 + 2-Oxo acid => H2O + NADP + alpha-Amino acid  (cytosol)

183. triacylglycerol acylhydrolase, EC 3.1.1.3, 3.1.1.34, 3.1.1.79
   H2O + Triglyceride => Carboxylic acid + H+ + 1,2-Diacyl-sn-glycerol  (cytosol)

184. 1,2-Diacyl-sn-glycerol acylhydrolase, EC 3.1.1.3
   H2O + 1,2-Diacyl-sn-glycerol => Carboxylic acid + H+ + 2-Glyceride  (cytosol)

185. acyl-[acyl-carrier-protein]:NAD+ oxidoreductase, EC 1.3.1.9
   NADH + H+ + trans-2,3-Dehydroacyl-[acyl-carrier protein] => NAD + Acyl-[acyl-carrier protein]  (cytosol)

186. Acyl-[acyl-carrier protein]:NADP+ oxidoreductase (A-specific), EC 1.3.1.10, 1.3.1.39
   NADPH + H+ + trans-2,3-Dehydroacyl-[acyl-carrier protein] => NADP + Acyl-[acyl-carrier protein]  (cytosol)

187. NADH:ubiquinone oxidoreductase, EC 1.6.5.3
   NADH + H+ + Q => NAD + QH2  (cytosol)

188. 1-Haloalkane halidohydrolase, EC 3.8.1.5
   H2O + 1-Haloalkane <=> H+ + 1-Alcohol + Halide  (cytosol)

189. rxn06285, EC 2.1.1.72
   S-Adenosyl-L-methionine + DNA adenine => S-Adenosyl-homocysteine + H+ + DNA 6-methylaminopurine  (cytosol)

190. tRNA-uridine uracilmutase, EC 5.4.99.12
   tRNA uridine => tRNA pseudouridine  (cytosol)

191. alpha-L-fucoside fucohydrolase, EC 3.2.1.51
   H2O + alpha-L-Fucoside => Alcohol + L-Fucose  (cytosol)

192. (3R)-3-Hydroxyacyl-CoA hydro-lyase, EC 4.2.1.17
   (R)-3-Hydroxyacyl-CoA <=> H2O + cis-2,3-Dehydroacyl-CoA  (cytosol)

193. ADP-D-ribosyl-[dinitrogen reductase] ADPribosylhydrolase, EC 3.2.2.24
   H2O + ADP-D-ribosyl-[dinitrogen reductase] <=> ADP-D-ribose + [Dinitrogen reductase]  (cytosol)

194. rxn06394, EC 3.2.1.18
   H2O + GM3 => Neu5Ac + LacCer  (cytosol)

195. 5,10-Methylenetetrahydrofolate:tRNA-UpsiC, EC 2.1.1.74
   5-10-Methylenetetrahydrofolate + FADH2 + tRNA UpsiC => FAD + Tetrahydrofolate + tRNA TpsiC  (cytosol)

196. tRNA-guanine:queuine tRNA-ribosyltransferase, EC 2.4.2.29
   Base Q + tRNA guanine => H+ + Guanine + tRNA queuine  (cytosol)

197. NADH:protein-disulfide oxidoreductase, EC 1.8.1.8
   NAD + Protein dithiol => NADH + H+ + Protein disulfide  (cytosol)

198. NADPH:protein-disulfide oxidoreductase, EC 1.8.1.8
   NADP + Protein dithiol <=> NADPH + H+ + Protein disulfide  (cytosol)

199. UDPglucose:poly(glycerol-phosphate) alpha-D-glucosyltransferase, EC 2.4.1.52
   UDP-glucose + (Glycerophosphate)n <=> UDP + alpha-D-Glucosylpoly(glycerol phosphate)  (cytosol)

200. S-(2-Hydroxyacyl)glutathione hydrolase, EC 3.1.2.6
   H2O + S-(2-Hydroxyacyl)glutathione => GSH + 2-Hydroxy carboxylate  (cytosol)

201. Aminoacyl-tRNA aminoacylhydrolase, EC 3.1.1.29
   H2O + N-Substituted aminoacyl-tRNA => H+ + tRNA + N-Substituted amino acid  (cytosol)

202. 2'-Deoxyribonucleoside triphosphate:oxydized-thioredoxin, EC 1.17.4.2
   Ribonucleoside triphosphate + trdrd => H2O + 2'-Deoxyribonucleoside triphosphate + trdox  (cytosol)

203. Digalactosyl-diacylglycerol galactohydrolase, EC 3.2.1.22
   H2O + DGDG => Galactose + MGDG  (cytosol)

204. UDP-N-acetyl-D-glucosamine:N-acetyl-D-glucosaminyl diphosphodolichol, EC 2.4.1.141
   UDP-N-acetylglucosamine + N-Acetyl-D-glucosaminyldiphosphodolichol <=> UDP + Chitobiosyldiphosphodolichol  (cytosol)

205. rxn06752, EC 3.2.1.18
   H2O + GM2 => Neu5Ac + GA2  (cytosol)

206. beta-D-Galactosyl-1,4-beta-D-glucosylceramide, EC 3.2.1.52
   H2O + GA2 => N-Acetyl-D-chondrosamine + LacCer  (cytosol)

207. rxn06760, EC 3.2.1.18
   H2O + GD1a => Neu5Ac + GM1  (cytosol)

208. Cyanoglycoside glucohydrolase, EC 3.2.1.21
   H2O + Cyanoglycoside => D-Glucose + Cyanohydrin  (cytosol)

209. Amylomaltase (maltohexaose), EC 2.4.1.25
   Maltose + Maltohexaose <=> D-Glucose + Maltoheptaose  (cytosol)

210. Glucokinase, EC 2.7.1.2
   ATP + D-Glucose => ADP + beta-D-Glucose 6-phosphate  (cytosol)

211. beta-glucosidase (methyl-alpha-D-glucoside), EC 3.2.1.21
   H2O + alpha-Methyl-D-glucoside <=> D-Glucose + Methanol  (cytosol)

212. beta-glucosidase, EC 3.2.1.21
   H2O + beta-Methylglucoside <=> D-Glucose + Methanol  (cytosol)

213. Protein-L-glutamate-O4-methyl-ester acylhydrolase, EC 3.1.1.61
   H2O + Protein glutamate methyl ester <=> H+ + Methanol + Protein glutamate  (cytosol)

214. S-Adenosyl-L-methionine:protein-L-glutamate O-methyltransferase, EC 2.1.1.80
   S-Adenosyl-L-methionine + Protein glutamate => S-Adenosyl-homocysteine + Protein glutamate methyl ester  (cytosol)

215. rxn06889, EC 1.1.1.1
   cis-3-Chloro-2-propene-1-ol => 2 H+ + cis-3-Chloroallyl aldehyde  (cytosol)

216. rubredoxin:superoxide oxidoreductase, EC 1.15.1.2
   2 H+ + O2- + Reduced rubredoxin <=> H2O2 + Oxidized rubredoxin  (cytosol)

217. rxn07056, EC 3.5.1.1, 3.5.1.2, 3.5.1.3, 3.5.1.4, 3.5.1.5, 3.5.1.6, 3.5.1.12, 3.5.1.19, 3.5.1.20, 3.5.1.29, 3.5.1.30, 3.5.1.35, 3.5.1.38, 3.5.1.42, 3.5.1.43, 3.5.1.44
   H2O + Amide => NH3 + Carboxylic acid  (cytosol)

218. rxn07846, EC 4.6.1.-
   2 GTP <=> 2 PPi + cdiGMP  (cytosol)

219. 3-oxoacyl-[acyl-carrier-protein] reductase (n-C12:1), EC 1.1.1.100
   NADPH + H+ + 3-oxo-cis-dodec-5-enoyl-[acyl-carrier protein] => NADP + (R)-3-hydroxy-cis-dodec-5-enoyl-[acyl-carrier protein]  (cytosol)

220. 3-oxoacyl-[acyl-carrier-protein] reductase (n-C14:1), EC 1.1.1.100
   NADPH + H+ + 3-oxo-cis-myristol-7-eoyl-[acyl-carrier protein] => NADP + (R)-3-hydroxy-cis-myristol-7-eoyl-[acyl-carrier protein]  (cytosol)

221. 3-oxoacyl-[acyl-carrier-protein] reductase (n-C16:1), EC 1.1.1.100
   NADPH + H+ + 3-oxo-cis-palm-9-eoyl-[acyl-carrier protein] => NADP + (R)-3-hydroxy-cis-palm-9-eoyl-[acyl-carrier protein]  (cytosol)

222. 3-oxoacyl-[acyl-carrier-protein] reductase (n-C18:0), EC 1.1.1.100
   NADPH + H+ + 3-Oxooctadecanoyl-[acyl-carrier protein] => NADP + R-3-Hydroxyoctadecanoyl-acyl-carrierprotein-  (cytosol)

223. 3-oxoacyl-[acyl-carrier-protein] reductase (n-C18:1), EC 1.1.1.100
   NADPH + H+ + 3-oxo-cis-vacc-11-enoyl-[acyl-carrier protein] => NADP + (R)-3-hydroxy-cis-vacc-11-enoyl-[acyl-carrier protein]  (cytosol)

224. 3-oxoacyl-[acyl-carrier-protein] reductase (n-C4:0), EC 1.1.1.100
   NADPH + H+ + Acetoacetyl-ACP => NADP + (R)-3-Hydroxyacyl-[acyl-carrier protein]  (cytosol)

225. Biotin synthase, EC 2.8.1.6
   S-Adenosyl-L-methionine + S + Dethiobiotin => L-Methionine + H+ + BIOT + 5'-Deoxyadenosine  (cytosol)

226. diacylglycerol kinase (n-C12:0), EC 2.7.1.107
   ATP + 1,2-Diacyl-sn-glycerol didodecanoyl => ADP + 1,2-didodecanoyl-sn-glycerol 3-phosphate  (cytosol)

227. diacylglycerol kinase (n-C14:0), EC 2.7.1.107
   ATP + 1,2-Diacyl-sn-glycerol ditetradecanoyl => ADP + 1,2-ditetradecanoyl-sn-glycerol 3-phosphate  (cytosol)

228. diacylglycerol kinase (n-C14:1), EC 2.7.1.107
   ATP + 1,2-Diacyl-sn-glycerol ditetradec-7-enoyl => ADP + 1,2-ditetradec-7-enoyl-sn-glycerol 3-phosphate  (cytosol)

229. diacylglycerol kinase (n-C16:0), EC 2.7.1.107
   ATP + 1,2-Diacyl-sn-glycerol dihexadecanoyl => ADP + 1,2-dihexadecanoyl-sn-glycerol 3-phosphate  (cytosol)

230. diacylglycerol kinase (n-C16:1), EC 2.7.1.107
   ATP + 1,2-Diacyl-sn-glycerol dihexadec-9-enoyl => ADP + 1,2-dihexadec-9-enoyl-sn-glycerol 3-phosphate  (cytosol)

231. diacylglycerol kinase (n-C18:0), EC 2.7.1.107
   ATP + 1,2-Diacyl-sn-glycerol dioctadecanoyl => ADP + 1,2-dioctadecanoyl-sn-glycerol 3-phosphate  (cytosol)

232. diacylglycerol kinase (n-C18:1), EC 2.7.1.107
   ATP + 1,2-Diacyl-sn-glycerol dioctadec-11-enoyl => ADP + 1,2-dioctadec-11-enoyl-sn-glycerol 3-phosphate  (cytosol)

233. enoyl-[acyl-carrier-protein] reductase (NADH) (n-C12:1), EC 1.3.1.9
   NADH + H+ + trans-3-cis-5-dodecenoyl-[acyl-carrier protein] => NAD + cis-dodec-5-enoyl-[acyl-carrier protein]  (cytosol)

234. enoyl-[acyl-carrier-protein] reductase (NADPH) (n-C12:1), EC 1.3.1.10
   NADPH + H+ + trans-3-cis-5-dodecenoyl-[acyl-carrier protein] => NADP + cis-dodec-5-enoyl-[acyl-carrier protein]  (cytosol)

235. enoyl-[acyl-carrier-protein] reductase (NADH) (n-C14:1), EC 1.3.1.9
   NADH + H+ + trans-3-cis-7-myristoleoyl-[acyl-carrier protein] => NAD + Tetradecenoyl-ACP  (cytosol)

236. fatty-acyl-ACP hydrolase, EC 3.1.2.14
   H2O + Tetradecenoyl-ACP => H+ + ACP + tetradecenoate  (cytosol)

237. fatty-acid-CoA ligase (tetradecenoate transport via vectoral Co-A coupling), EC 6.2.1.3
   ATP + CoA + H+ + tetradecenoate => PPi + AMP + Tetradecenoyl-CoA  (cytosol)

238. enoyl-[acyl-carrier-protein] reductase (NADPH) (n-C14:1), EC 1.3.1.10
   NADPH + H+ + trans-3-cis-7-myristoleoyl-[acyl-carrier protein] => NADP + Tetradecenoyl-ACP  (cytosol)

239. enoyl-[acyl-carrier-protein] reductase (NADH) (n-C16:1), EC 1.3.1.9
   NADH + H+ + trans-3-cis-9-palmitoleoyl-[acyl-carrier protein] => NAD + Hexadecenoyl-ACP  (cytosol)

240. fatty-acyl-ACP hydrolase, EC 3.1.2.14
   H2O + Hexadecenoyl-ACP => H+ + ACP + hexadecenoate  (cytosol)

241. fatty-acid-CoA ligase (hexadecenoate transport via vectoral Co-A coupling), EC 6.2.1.3
   ATP + CoA + H+ + hexadecenoate => PPi + AMP + Hexadecenoyl-CoA  (cytosol)

242. enoyl-[acyl-carrier-protein] reductase (NADPH) (n-C16:1), EC 1.3.1.10
   NADPH + H+ + trans-3-cis-9-palmitoleoyl-[acyl-carrier protein] => NADP + Hexadecenoyl-ACP  (cytosol)

243. enoyl-[acyl-carrier-protein] reductase (NADH) (n-C18:0), EC 1.3.1.9
   NADH + H+ + trans-octadec-2-enoyl-[acyl-carrier protein] => NAD + Octadecanoyl-ACP  (cytosol)

244. enoyl-[acyl-carrier-protein] reductase (NADPH) (n-C18:0), EC 1.3.1.10
   NADPH + H+ + trans-octadec-2-enoyl-[acyl-carrier protein] => NADP + Octadecanoyl-ACP  (cytosol)

245. enoyl-[acyl-carrier-protein] reductase (NADH) (n-C18:1), EC 1.3.1.9
   NADH + H+ + trans-3-cis-11-vacceoyl-[acyl-carrier protein] => NAD + Octadecenoyl-ACP  (cytosol)

246. fatty-acyl-ACP hydrolase, EC 3.1.2.14
   H2O + Octadecenoyl-ACP => H+ + ACP + octadecenoate  (cytosol)

247. fatty-acid-CoA ligase (octadecenoate transport via vectoral Co-A coupling), EC 6.2.1.3
   ATP + CoA + H+ + octadecenoate => PPi + AMP + Octadecenoyl-CoA  (cytosol)

248. enoyl-[acyl-carrier-protein] reductase (NADPH) (n-C18:1), EC 1.3.1.10
   NADPH + H+ + trans-3-cis-11-vacceoyl-[acyl-carrier protein] => NADP + Octadecenoyl-ACP  (cytosol)

249. 3-hydroxyacyl-CoA dehydratase (3-hydroxyoctadecanoyl-CoA), EC 4.2.1.17
   H2O + (2E)-Octadecenoyl-CoA => (S)-3-Hydroxyoctadecanoyl-CoA  (cytosol)

250. fatty-acid-CoA ligase (decanoate transport via vectoral Co-A coupling), EC 6.2.1.3
   ATP + CoA + H+ + Decanoate => PPi + AMP + Decanoyl-CoA  (cytosol)

251. fatty-acid-CoA ligase (dodecanoate transport via vectoral Co-A coupling), EC 6.2.1.3
   ATP + CoA + H+ + ddca => PPi + AMP + Lauroyl-CoA  (cytosol)

252. fatty-acid-CoA ligase (octadecanoate transport via vectoral Co-A coupling), EC 6.2.1.3
   ATP + CoA + H+ + ocdca => PPi + AMP + strcoa  (cytosol)

253. fatty-acid-CoA ligase (hexanoate transport via vectoral Co-A coupling), EC 6.2.1.3
   ATP + CoA + H+ + Hexanoate => PPi + AMP + Hexanoyl-CoA  (cytosol)

254. fatty-acid-CoA ligase (octanoate transport via vectoral Co-A coupling), EC 6.2.1.3
   ATP + CoA + H+ + octanoate => PPi + AMP + Octanoyl-CoA  (cytosol)

255. Glycerophosphodiester phosphodiesterase (Glycerophosphoserine), EC 3.1.4.46
   H2O + Glycerophosphoserine => L-Serine + Glycerol-3-phosphate  (cytosol)

256. Glycerophosphodiester phosphodiesterase (Glycerophosphoglycerol), EC 3.1.4.46
   H2O + Glycerophosphoglycerol => Glycerol-3-phosphate + Glycerol  (cytosol)

257. Lysyl-tRNA synthetase, EC 6.1.1.6
   ATP + L-Lysine + H+ + tRNA(Lys) => PPi + AMP + L-Lysine-tRNA (Lys)  (cytosol)

258. murein L,D-carboxypeptidase (murein5px4p) (periplasm), EC 3.4.17.13
   H2O + two disacharide linked murein units, pentapeptide crosslinked tetrapeptide (A2pm->D-ala) (middle of chain) <=> Ala-Ala + two disacharide linked murein units, tripeptide crosslinked tetrapeptide (A2pm->D-ala) (middle of chain)  (cytosol)

259. murein L,D-carboxypeptidase (murein5p5p) (periplasm), EC 3.4.17.13
   H2O + two linked disacharide pentapeptide murein units (uncrosslinked, middle of chain) <=> Ala-Ala + two linked disacharide pentapeptide and tripeptide murein units (uncrosslinked, middle of chain)  (cytosol)

260. murein L,D-carboxypeptidase (murein5px3p) (periplasm), EC 3.4.17.13
   H2O + two disacharide linked murein units, pentapeptide corsslinked tripeptide (A2pm->A2pm) (middle of chain) <=> Ala-Ala + two disacharide linked murein units, tripeptide crosslinked tripeptide (A2pm->A2pm) (middle of chain)  (cytosol)

261. 5'-nucleotidase (dIMP), EC 3.1.3.5
   H2O + dIMP => Phosphate + H+ + Deoxyinosine  (cytosol)

262. Nucleoside triphosphate tripolyhydrolase, EC 3.1.5.1
   H2O + GTP => H+ + Guanosine + Triphosphate  (cytosol)

263. UDP-N-acetyl-D-glucosamine pyrophosphohydrolase (periplasm), EC 3.6.1.45
   H2O + UDP-N-acetylglucosamine => UMP + N-Acetyl-D-glucosamine1-phosphate  (cytosol)

264. UDPgalactose pyrophosphohydrolase, EC 3.6.1.45
   H2O + UDP-galactose => UMP + D-Galactose 1-phosphate  (cytosol)

265. UDP-D-glucuronate pyrophosphohydrolase (periplasm), EC 3.6.1.45
   H2O + UDPglucuronate => UMP + D-Glucuronate 1-phosphate  (cytosol)

266. 1,4-alpha-glucan branching enzyme, EC 2.4.1.18
   Amylose <=> Glycogen  (cytosol)

267. cpd00155 phosphorylase, EC 2.4.1.1
   Phosphate + H+ + Glycogen <=> Glucose-1-phosphate + glycogen(n-1)  (cytosol)

268. glycogen phosphorylase, EC 2.4.1.1
   Phosphate + H+ + branching glycogen <=> Glucose-1-phosphate + glycogen(n-1)branch  (cytosol)

269. glycogen synthase (UDPGlc), EC 2.4.1.11
   UDP-glucose + glycogen(n-1) <=> UDP + Glycogen  (cytosol)

270. 1,4-alpha-glucan branching enzyme (glycogen -> bglycogen), EC 2.4.1.18
   Glycogen <=> branching glycogen  (cytosol)

271. glutamate-5-semialdehyde dehydrogenase, EC 1.2.1.41
   NADH + L-Glutamyl 5-phosphate <=> NAD + Phosphate + L-Glutamate5-semialdehyde  (cytosol)

272. fatty-acid--CoA ligase (n-C26:0), peroxisomal, EC 6.2.1.3
   ATP + CoA + H+ + hexacosanoate => PPi + AMP + Hexacosanoyl-CoA  (cytosol)

273. fatty-acid--CoA ligase (n-C24:0), peroxisomal, EC 6.2.1.3
   ATP + CoA + H+ + tetracosanoate => PPi + AMP + Lignoceroyl-CoA  (cytosol)

274. fatty-acyl-ACP hydrolase, EC 3.1.2.14
   H2O + Octadecynoyl-ACP => H+ + ACP + octadecynoate  (cytosol)

275. fatty-acid--CoA ligase (octadecynoate), EC 6.2.1.3
   ATP + CoA + H+ + octadecynoate => PPi + AMP + Octadecynoyl-CoA  (cytosol)

276. 3-hydroxyacyl-CoA dehydratase (3-hydroxyhexacosyl-CoA), peroxisomal, EC 4.2.1.17
   H2O + trans-Hexacos-2-enoyl-CoA <=> (S)-3-Hydroxyhexacosyl-CoA  (cytosol)

277. NADH dehydrogenase, mitochondrial, EC 1.6.99.3
   NADH + H+ + Ubiquinone-6 => NAD + Ubiquinol-6  (cytosol)

278. biotin synthase, EC 2.8.1.6
   S + Dethiobiotin => 2 H+ + BIOT  (cytosol)

279. 4-amino-5-hydroxymethyl-2-methylpyrimidine synthetase
   AIR => Phosphate + Glycolaldehyde + Toxopyrimidine  (cytosol)

280. cytosine 5-methyltransferase, EC 2.1.1.37
   S-Adenosyl-L-methionine + Cytosine => S-Adenosyl-homocysteine + H+ + 5-Methylcytosine  (cytosol)

281. alpha-amylase, EC 3.2.1.1
   Starch <=> Dextrin  (cytosol)

282. alpha-N-arabinofuranosidase, EC 3.2.1.55
   2 H2O + Arabinan <=> 3 L-Arabinose  (cytosol)

283. fatty-acid--CoA ligase (Iso-C16:1), EC 6.2.1.3
   ATP + CoA + Fatty acid (Iso-C16:1) => PPi + AMP + Iso-C16:1 CoA  (cytosol)

284. fatty-acid--CoA ligase (anteiso-C17:1), EC 6.2.1.3
   ATP + CoA + Fatty acid (Anteiso-C17:1) => PPi + AMP + Anteiso-C17:1 CoA  (cytosol)

285. fatty-acid--CoA ligase (Iso-C17:1), EC 6.2.1.3
   ATP + CoA + Fatty acid (Iso-C17:1) => PPi + AMP + Iso-C17:1 CoA  (cytosol)

286. NAD kinase (dTTP), EC 2.7.1.23
   NAD + TTP => NADP + dTDP  (cytosol)

287. CDP-glycerol:poly(glycerophosphate) glycerophosphotransferase, EC 2.7.8.12
   45 CDPglycerol + N-Acetyl-beta-D-mannosaminyl-1,4-N-acetyl-D- glucosaminyldiphosphoundecaprenol => 45 CMP + Prenol-45n teichoic acid  (cytosol)

288. Poly(glycerol-phosphate) alpha-glucosyltransferase, EC 2.4.1.52
   45 UDP-glucose + Prenol-45n teichoic acid => 45 UDP + Prenol-45n teichoic acid-glucose substituted  (cytosol)

289. Teichoic acid (unsubstituted) export, EC 3.6.3.40
   Prenol-45n teichoic acid + Peptidoglycan polymer (n-1 subunits) => Undecaprenylphosphate + glycerol teichoic acid (n=45), linked, unsubstituted  (cytosol)

290. Teichoic acid (D-alanine substituted) export, EC 3.6.3.40
   Prenol-45n teichoic acid-alanine substituted + Peptidoglycan polymer (n-1 subunits) => Undecaprenylphosphate + glycerol teichoic acid (n=45), linked, D-ala substituted  (cytosol)

291. isoheptadecanoyl-Diacylglycerol kinase, EC 2.7.1.107
   ATP + 1,2-Diisoheptadecanoyl-sn-glycerol => ADP + 1,2-diisoheptadecanoyl-sn-glycerol 3-phosphate  (cytosol)

292. anteisoheptadecanoyl-Diacylglycerol kinase, EC 2.7.1.107
   ATP + 1,2-Dianteisoheptadecanoyl-sn-glycerol => ADP + 1,2-dianteisoheptadecanoyl-sn-glycerol 3-phosphate  (cytosol)

293. isotetradecanoyl-Diacylglycerol kinase, EC 2.7.1.107
   ATP + 1,2-Diisotetradecanoyl-sn-glycerol => ADP + 1,2-diisotetradecanoyl-sn-glycerol 3-phosphate  (cytosol)

294. isopentadecanoyl-Diacylglycerol kinase, EC 2.7.1.107
   ATP + 1,2-Diisopentadecanoyl-sn-glycerol => ADP + 1,2-diisopentadecanoyl-sn-glycerol 3-phosphate  (cytosol)

295. anteisopentadecanoyl-Diacylglycerol kinase, EC 2.7.1.107
   ATP + 1,2-Dianteisopentadecanoyl-sn-glycerol => ADP + 1,2-dianteisopentadecanoyl-sn-glycerol 3-phosphate  (cytosol)

296. isohexadecanoyl-Diacylglycerol kinase, EC 2.7.1.107
   ATP + 1,2-Diisohexadecanoyl-sn-glycerol => ADP + 1,2-diisohexadecanoyl-sn-glycerol 3-phosphate  (cytosol)

297. palmitoyl-lipoteichoic acid synthesis (n=24), linked, unsubstituted, EC 2.7.8.12
   24 CDPglycerol + Diglucosyl-1,2 dipalmitoylglycerol => 24 CMP + Palmitoyllipoteichoic acid (n=24), linked, unsubstituted  (cytosol)

298. palmitoyl-lipoteichoic acid synthesis (n=24), linked, glucose substituted, EC 2.4.1.52
   24 UDP-glucose + Palmitoyllipoteichoic acid (n=24), linked, unsubstituted => 24 UDP + Palmitoyllipoteichoic acid (n=24), linked, glucose substituted  (cytosol)

299. myristoyl-lipoteichoic acid synthesis (n=24), linked, unsubstituted, EC 2.7.8.12
   24 CDPglycerol + Diglucosyl-1,2 dimyristoylglycerol => 24 CMP + Myristoyllipoteichoic acid (n=24), linked, unsubstituted  (cytosol)

300. myristoyl-lipoteichoic acid synthesis (n=24), linked, glucose substituted, EC 2.4.1.52
   24 UDP-glucose + Myristoyllipoteichoic acid (n=24), linked, unsubstituted => 24 UDP + Myristoyllipoteichoic acid (n=24), linked, glucose substituted  (cytosol)

301. stearoyl-lipoteichoic acid synthesis (n=24), linked, unsubstituted, EC 2.7.8.12
   24 CDPglycerol + Diglucosyl-1,2 distearoylglycerol => 24 CMP + Stearoyllipoteichoic acid (n=24), linked, unsubstituted  (cytosol)

302. stearoyl-lipoteichoic acid synthesis (n=24), linked, glucose substituted, EC 2.4.1.52
   24 UDP-glucose + Stearoyllipoteichoic acid (n=24), linked, unsubstituted => 24 UDP + Stearoyllipoteichoic acid (n=24), linked, glucose substituted  (cytosol)

303. isoheptadecanoyl-lipoteichoic acid synthesis (n=24), linked, unsubstituted, EC 2.7.8.12
   24 CDPglycerol + Diglucosyl-1,2 diisoheptadecanoylglycerol => 24 CMP + Isoheptadecanoyllipoteichoic acid (n=24), linked, unsubstituted  (cytosol)

304. isoheptadecanoyl-lipoteichoic acid synthesis (n=24), linked, glucose substituted, EC 2.4.1.52
   24 UDP-glucose + Isoheptadecanoyllipoteichoic acid (n=24), linked, unsubstituted => 24 UDP + Isoheptadecanoyllipoteichoic acid (n=24), linked, glucose substituted  (cytosol)

305. anteisoheptadecanoyl-lipoteichoic acid synthesis (n=24), linked, unsubstituted, EC 2.7.8.12
   24 CDPglycerol + Diglucosyl-1,2 dianteisoheptadecanoylglycerol => 24 CMP + Anteisoheptadecanoyllipoteichoic acid (n=24), linked, unsubstituted  (cytosol)

306. anteisoheptadecanoyl-lipoteichoic acid synthesis (n=24), linked, glucose substituted, EC 2.4.1.52
   24 UDP-glucose + Anteisoheptadecanoyllipoteichoic acid (n=24), linked, unsubstituted => 24 UDP + Anteisoheptadecanoyllipoteichoic acid (n=24), linked, glucose substituted  (cytosol)

307. isotetradecanoyl-lipoteichoic acid synthesis (n=24), linked, unsubstituted, EC 2.7.8.12
   24 CDPglycerol + Diglucosyl-1,2 diisotetradecanoylglycerol => 24 CMP + Isotetradecanoyllipoteichoic acid (n=24), linked, unsubstituted  (cytosol)

308. isotetradecanoyl-lipoteichoic acid synthesis (n=24), linked, glucose substituted, EC 2.4.1.52
   24 UDP-glucose + Isotetradecanoyllipoteichoic acid (n=24), linked, unsubstituted => 24 UDP + Isotetradecanoyllipoteichoic acid (n=24), linked, glucose substituted  (cytosol)

309. isopentadecanoyl-lipoteichoic acid synthesis (n=24), linked, unsubstituted, EC 2.7.8.12
   24 CDPglycerol + Diglucosyl-1,2 diisopentadecanoylglycerol => 24 CMP + Isopentadecanoyllipoteichoic acid (n=24), linked, unsubstituted  (cytosol)

310. isopentadecanoyl-lipoteichoic acid synthesis (n=24), linked, glucose substituted, EC 2.4.1.52
   24 UDP-glucose + Isopentadecanoyllipoteichoic acid (n=24), linked, unsubstituted => 24 UDP + Isopentadecanoyllipoteichoic acid (n=24), linked, glucose substituted  (cytosol)

311. anteisopentadecanoyl-lipoteichoic acid synthesis (n=24), linked, unsubstituted, EC 2.7.8.12
   24 CDPglycerol + Diglucosyl-1,2 dianteisopentadecanoylglycerol => 24 CMP + Anteisopentadecanoyllipoteichoic acid (n=24), linked, unsubstituted  (cytosol)

312. anteisopentadecanoyl-lipoteichoic acid synthesis (n=24), linked, glucose substituted, EC 2.4.1.52
   24 UDP-glucose + Anteisopentadecanoyllipoteichoic acid (n=24), linked, unsubstituted => 24 UDP + Anteisopentadecanoyllipoteichoic acid (n=24), linked, glucose substituted  (cytosol)

313. isohexadecanoyl-lipoteichoic acid synthesis (n=24), linked, unsubstituted, EC 2.7.8.12
   24 CDPglycerol + Diglucosyl-1,2 diisohexadecanoylglycerol => 24 CMP + Isohexadecanoyllipoteichoic acid (n=24), linked, unsubstituted  (cytosol)

314. isohexadecanoyl-lipoteichoic acid synthesis (n=24), linked, glucose substituted, EC 2.4.1.52
   24 UDP-glucose + Isohexadecanoyllipoteichoic acid (n=24), linked, unsubstituted => 24 UDP + Isohexadecanoyllipoteichoic acid (n=24), linked, glucose substituted  (cytosol)

315. fatty-acid--CoA ligase (Iso-C14:0), EC 6.2.1.3
   ATP + CoA + H+ + fa1 => PPi + AMP + Iso-C14:0 CoA  (cytosol)

316. fatty-acid--CoA ligase (anteiso-C15:0), EC 6.2.1.3
   ATP + CoA + H+ + fa4 => PPi + AMP + Anteiso-C15:0 CoA  (cytosol)

317. fatty-acid--CoA ligase (Iso-C15:0), EC 6.2.1.3
   ATP + CoA + H+ + fa3 => PPi + AMP + Iso-C15:0 CoA  (cytosol)

318. fatty-acid--CoA ligase (Iso-C16:0), EC 6.2.1.3
   ATP + CoA + H+ + fa6 => PPi + AMP + Iso-C16:0 CoA  (cytosol)

319. fatty-acid--CoA ligase (anteiso-C17:0), EC 6.2.1.3
   ATP + CoA + H+ + fa12 => PPi + AMP + Anteiso-C17:0 CoA  (cytosol)

320. fatty-acid--CoA ligase (Iso-C17:0), EC 6.2.1.3
   ATP + CoA + H+ + fa11 => PPi + AMP + Iso-C17:0 CoA  (cytosol)

321. S-Adenosyl-L-methionine:tRNA (guanine-N1-)-methyltransferase, EC 2.1.1.31
   S-Adenosyl-L-methionine + tRNA guanine => S-Adenosyl-homocysteine + H+ + tRNA containing N1-methylguanine  (cytosol)

322. S-Adenosyl-L-methionine:tRNA (guanine-N7-)-methyltransferase, EC 2.1.1.33
   S-Adenosyl-L-methionine + tRNA guanine => S-Adenosyl-homocysteine + tRNA containing N7-methylguanine  (cytosol)

323. rxn11599, EC 3.5.2.6
   H2O + Penicillin G => H+ + Benzylpenicilloic acid  (cytosol)

324. ferrochelatase
   Fe2+ + Protoporphyrin <=> Heme + 2 H+  (cytosol)

325. 3-Hydroxybutyryl-CoA-hydratase
   H2O + Crotonyl-CoA <=> 3-Hydroxybutyryl-CoA  (cytosol)

326. 3-Hydroxybutyryl-CoA-reductase
   NAD + 3-Hydroxybutyryl-CoA <=> NADH + H+ + Acetoacetyl-CoA  (cytosol)

327. NADH dehydrogenase (methylmenaquinone7 & no proton), EC 1.6.99.3
   NADH + H+ + methylmenaquinone 7 => NAD + methymenaquinol 7  (cytosol)

328. proline oxidase, EC 1.5.1.2
   L-Proline + Ubiquinone-8 => H+ + 1-Pyrroline-5-carboxylate + Ubiquinol-8  (cytosol)

329. Peptidoglycan subunit synthesis
   2 Undecaprenyl-diphospho-N-acetylmuramoyl--N-acetylglucosamine-L-ala-D-glu-meso-2-6-diaminopimeloyl-D-ala-D-ala => 2 H+ + 2 Bactoprenyl diphosphate + two linked disacharide pentapeptide murein units (uncrosslinked, middle of chain)  (cytosol)

330. ATP:N-acetyl-D-hexosamine 1-phosphotransferase, EC 2.7.1.162
   ATP + N-Acetyl-D-hexosamine <=> ADP + N-Acetyl-alpha-D-hexosamine 1-phosphate  (cytosol)

331. [enzyme]-S-sulfanylcysteine:tRNA-uridine sulfurtransferase(ATP-hydrolysing), EC 2.8.1.4
   ATP + tRNA uridine + C15812 <=> PPi + AMP + C15811 + tRNA containing s2U  (cytosol)

332. D-gluconate:NADP+ 2-oxidoreductase, EC 1.1.1.215
   NADPH + H+ + 2-Keto-D-gluconic acid => NADP + GLCN  (cytosol)

333. AMP,sulfite:(acceptor) oxidoreductase, EC 1.8.99.2
   AMP + Cytochrome c3+ + Selenite => 2 H+ + Cytochrome c2+ + Adenylylselenate  (cytosol)

334. AMP,sulfite:(acceptor) oxidoreductase, EC 1.8.99.2
   2 Cytochrome c2+ + Adenylylselenate => AMP + 2 Cytochrome c3+ + Selenite  (cytosol)

335. ATP:[protein]-L-tyrosine O-phosphotransferase (receptor-type), EC 2.7.10.1, 2.7.10.2, 2.7.12.1, 2.7.12.2
   ATP + Protein tyrosine => ADP + Protein tyrosine phosphate  (cytosol)

336. Protein-tyrosine-phosphate phosphohydrolase, EC 3.1.3.48
   H2O + Protein tyrosine phosphate => Phosphate + H+ + Protein tyrosine  (cytosol)